Pathway: Carbapenem biosynthesis - Vibrio tarriae
KEGG pathway vti00332
Organism: Vibrio tarriae (Prokaryotes > Bacteria > other Gammaproteobacteria > Vibrio)
Genes are placed on KEGG's reference pathway by orthology. The organism may not use every step.
Class: Metabolism > Biosynthesis of other secondary metabolites

Carbapenems are broad-spectrum beta-lactam antibiotics, which are often considered as the antibiotics of last resort. A naturally occurring carbapenem, thienamycin, was first discovered in Streptomyces cattleya. This diagram shows how a simple carbapenem, carbapenem-3-carboxylate, is synthesized from malonyl-CoA and pyrroline-5-carboxylate. For structurally complex carbapenems, such as thienamycin, olivanic acid, epi-thienamycin and carbapenems of the OA-6129 group, uncertainty remains about the mechanism and timing for the inversion of the C-5 carbapenam bridgehead, the desaturation of the C-2/C-3 bond and the attachment of the C-2 and C-6 side chains.

## Reactions
L-Glutamate => L-Glutamyl 5-phosphate. ATP + L-Glutamate <=> ADP + L-Glutamyl 5-phosphate (R00239, EC 2.7.2.11). Catalysed by glutamate 5-kinase: CEQ48_07600.
L-Glutamyl 5-phosphate => L-Glutamate 5-semialdehyde. L-Glutamate 5-semialdehyde + Orthophosphate + NADP+ <=> L-Glutamyl 5-phosphate + NADPH + H+ (R03313, EC 1.2.1.41). Catalysed by glutamate-5-semialdehyde dehydrogenase: CEQ48_07605.

## Compounds on the reference map, across all species
CoA; L-Glutamate; Malonyl-CoA; L-Cysteine; L-Proline; Pantetheine; Pantetheine 4'-phosphate; L-Glutamate 5-semialdehyde; L-Glutamyl 5-phosphate; (S)-1-Pyrroline-5-carboxylate; Thienamycin; (5R)-Carbapen-2-em-3-carboxylate; Epithienamycin E; (2S,5S)-trans-Carboxymethylproline; (3S,5S)-Carbapenam-3-carboxylic acid; 8-Dehydroxythienamycin; Northienamycin; OA-6129 B1; OA-6129 B2; N-Acetylthienamycin; Epithienamycin F; OA-6129 A; OA-6129 C; MM 4550; Deacetylepithienamycin F; C20817; C20818; C20819; 2,3-Dihydrothienamycin; C20821; C20822; C20823

## Related pathways
Arginine and proline metabolism
